A KEGG organism pathway
Organism: Usitatibacter rugosus (Prokaryotes > Bacteria > Betaproteobacteria > Usitatibacter)
The steps and any description are KEGG's general ones. This genome's genes are matched to them by orthology.

[Reactions]
* 1D-myo-Inositol 3-phosphate => myo-Inositol. 1D-myo-Inositol 3-phosphate + H2O <=> myo-Inositol + Orthophosphate (R01187, EC 3.1.3.25). Catalysed by myo-inositol-1(or 4)-monophosphatase: suhB (DSM104443_01279).
* Inositol 1-phosphate => myo-Inositol. Inositol 1-phosphate + H2O <=> myo-Inositol + Orthophosphate (R01185, EC 3.1.3.25). Catalysed by myo-inositol-1(or 4)-monophosphatase: suhB.
* 2-Deoxy-5-keto-D-gluconic acid => 2-Deoxy-5-keto-D-gluconic acid 6-phosphate. 2-Deoxy-5-keto-D-gluconic acid + ATP <=> 2-Deoxy-5-keto-D-gluconic acid 6-phosphate + ADP (R05661, EC 2.7.1.92). Catalysed by 5-dehydro-2-deoxygluconokinase: iolC (DSM104443_01199).
* 3-Oxopropanoate => Acetyl-CoA. 3-Oxopropanoate + CoA + NAD+ <=> Acetyl-CoA + CO2 + NADH + H+ (R00705, EC 1.2.1.18, 1.2.1.27). Catalysed by malonate-semialdehyde dehydrogenase (acetylating) / methylmalonate-semialdehyde dehydrogenase: mmsA (DSM104443_01891).
* 3-Oxopropanoate => Acetyl-CoA. 3-Oxopropanoate + CoA + NADP+ <=> Acetyl-CoA + CO2 + NADPH + H+ (R00706, EC 1.2.1.18). Catalysed by malonate-semialdehyde dehydrogenase (acetylating) / methylmalonate-semialdehyde dehydrogenase: mmsA.
* Glycerone phosphate => D-Glyceraldehyde 3-phosphate. D-Glyceraldehyde 3-phosphate <=> Glycerone phosphate (R01015, EC 5.3.1.1). Catalysed by triosephosphate isomerase (TIM): tpiA (DSM104443_03408).
* myo-Inositol 4-phosphate => myo-Inositol. myo-Inositol 4-phosphate + H2O <=> myo-Inositol + Orthophosphate (R01186, EC 3.1.3.25). Catalysed by myo-inositol-1(or 4)-monophosphatase: suhB.

This pathway is Inositol phosphate metabolism - Usitatibacter rugosus.
KEGG pathway uru00562
Class: Metabolism > Carbohydrate metabolism
